3-deoxy-D-manno-octulosonate biosynthesis in Salinimonas marina

Class: Carbohydrate biosynthesis. Proteins placed by automatic annotation (unreviewed entries).

Sub-pathway: 3-deoxy-D-manno-octulosonate from D-ribulose 5-phosphate
Step 2 of 3: 3-deoxy-8-phosphooctulonate synthase (EC 2.5.1.55). Genes: kdsA (IT774_10460, A0A7S9DVL0)
  D-arabinose 5-phosphate + phosphoenolpyruvate + H2O = 3-deoxy-alpha-D-manno-2-octulosonate-8-phosphate + phosphate [RHEA:14053]
